A KEGG organism pathway
Organism: Acinetobacter thermotolerans (Prokaryotes > Bacteria > other Gammaproteobacteria > Acinetobacter)
Genes are placed on KEGG's reference pathway by orthology. The organism may not use every step.
Only part of this genome's gene assignments is listed here.

## Reactions
* L-Glutamate => L-Glutamyl 5-phosphate. ATP + L-Glutamate <=> ADP + L-Glutamyl 5-phosphate (R00239, EC 2.7.2.11). Catalysed by glutamate 5-kinase: proB (ABEF79_10555).

Name of this pathway: Carbapenem biosynthesis - Acinetobacter thermotolerans
KEGG pathway atv00332
Class: Metabolism > Biosynthesis of other secondary metabolites

Carbapenems are broad-spectrum beta-lactam antibiotics, which are often considered as the antibiotics of last resort. A naturally occurring carbapenem, thienamycin, was first discovered in Streptomyces cattleya. This diagram shows how a simple carbapenem, carbapenem-3-carboxylate, is synthesized from malonyl-CoA and pyrroline-5-carboxylate. For structurally complex carbapenems, such as thienamycin, olivanic acid, epi-thienamycin and carbapenems of the OA-6129 group, uncertainty remains about the mechanism and timing for the inversion of the C-5 carbapenam bridgehead, the desaturation of the C-2/C-3 bond and the attachment of the C-2 and C-6 side chains.
